MapMan bin: Solute transport > carrier-mediated transport > APC superfamily > potassium cation transporter (HAK/KUP/KT)
Species: Setaria viridis
Database: MapMan bin assignment (PLAZA 5.0)
Identifier: 24.2.3.11
Parent bin: Solute transport > carrier-mediated transport > APC superfamily

Genes assigned to this bin (29):
LOC117846230, LOC117863325, LOC117838251, LOC117863135, LOC117852311, LOC117844863, LOC117863247, LOC117836930, LOC117844842, LOC117852661, LOC117865485, LOC117844767, LOC117843454, LOC117862950, LOC117845123, LOC117851815, Sevir.5G447700, LOC117860873, LOC117854971, LOC117836684, LOC117858867, LOC117836565, LOC117839687, LOC117843527, LOC117858731,
LOC117861577, LOC117864432, LOC117853163, LOC117840914
